# Coenzyme metabolism > chlorophyll metabolism > chlorophyll catabolism > PAO-phyllobilin pathway

Organism: Cenchrus purpureus
Source: MapMan bin assignment (PLAZA 5.0)

Coenzyme metabolism > chlorophyll metabolism > chlorophyll catabolism > PAO-phyllobilin pathway > magnesium dechelatase (SGR) (5):
- GWHGAORA007162
- GWHGAORA007440
- GWHGAORA020828
- GWHGAORA048358
- GWHGAORA063749

Coenzyme metabolism > chlorophyll metabolism > chlorophyll catabolism > PAO-phyllobilin pathway > pheophytin pheophorbide hydrolase (PPH) (3):
GWHGAORA021059 GWHGAORA021085 GWHGAORA063367

Coenzyme metabolism > chlorophyll metabolism > chlorophyll catabolism > PAO-phyllobilin pathway > pheophorbide a oxygenase (PAO) (2):
GWHGAORA026227, GWHGAORA054442

Coenzyme metabolism > chlorophyll metabolism > chlorophyll catabolism > PAO-phyllobilin pathway > red chlorophyll catabolite reductase (RCCR) (3):
GWHGAORA017847, GWHGAORA017864, GWHGAORA052569

Identifier: 7.13.2.5
Parent bin: Coenzyme metabolism > chlorophyll metabolism > chlorophyll catabolism
Child terms with annotated genes: Coenzyme metabolism > chlorophyll metabolism > chlorophyll catabolism > PAO-phyllobilin pathway > magnesium dechelatase (SGR) (5); Coenzyme metabolism > chlorophyll metabolism > chlorophyll catabolism > PAO-phyllobilin pathway > pheophytin pheophorbide hydrolase (PPH) (3); Coenzyme metabolism > chlorophyll metabolism > chlorophyll catabolism > PAO-phyllobilin pathway > pheophorbide a oxygenase (PAO) (2); Coenzyme metabolism > chlorophyll metabolism > chlorophyll catabolism > PAO-phyllobilin pathway > red chlorophyll catabolite reductase (RCCR) (3)
